DTMP biosynthesis via salvage pathway in Aquitalea palustris

Class: Pyrimidine metabolism. Proteins placed by automatic annotation (unreviewed entries).

Sub-pathway: dTMP from thymine
Step 1 of 2: thymidine phosphorylase (EC 2.4.2.4); pyrimidine-nucleoside phosphorylase (EC 2.4.2.2). Genes: deoA (EAY64_19885, A0A454JCY7)
  thymidine + phosphate = 2-deoxy-alpha-D-ribose 1-phosphate + thymine [RHEA:16037]
